Organism: Paracoccus suum. Proteins placed by automatic annotation (unreviewed entries).

Member: 3-hydroxyisobutyrate dehydrogenase (EC 1.1.1.31). Genes: mmsB (DRW48_02590, A0A344PH69)
  3-hydroxy-2-methylpropanoate + NAD(+) = 2-methyl-3-oxopropanoate + NADH + H(+) [RHEA:17681]

Pathway: L-valine degradation (amino-acid degradation) in Paracoccus suum.
